One subsystem of EMBL GEMs Cohnella panacarvi Gsoil 349, a genome-scale metabolic model of Cohnella panacarvi Gsoil 349: 3 reactions and 1 gene.
The model file names no subsystems; reactions are grouped by the subsystem or pathway that their identifiers have in BiGG, VMH, KEGG or MetaCyc, so a group may be only a fragment of its pathway.

reaction | equation | compartment | EC | gene rule | PMID
Galactose 1 phosphate uridylyltransferase | Alpha-D-Galactose 1-phosphate + H+ + UTP <-> Diphosphate + UDPgalactose | cytosol | 2.7.7.64 | WP_027085682.1 | -
Beta-glucuronidase (tryptophanyl) | H2O + Tryptophanyl-beta-D-glucuronide -> D-Glucuronate + H+ + L-Tryptophan | cytosol | - | - | -
Glucuronosyltransferase (tryptophanyl) | L-Tryptophan + UDP-D-glucuronate <-> UDP + Tryptophanyl-beta-D-glucuronide | cytosol | - | - | -

Subsystem: Galactose metabolism